UDP-alpha-D-glucuronate biosynthesis in Amycolatopsis echigonensis

Class: Nucleotide-sugar biosynthesis. Proteins placed by automatic annotation (unreviewed entries).

Sub-pathway: UDP-alpha-D-glucuronate from UDP-alpha-D-glucose
Step 1 of 1: UDP-glucose 6-dehydrogenase (EC 1.1.1.22). Genes: ATK30_3704 (A0A2N3WG64), ATK30_7792 (A0A2N3WSI3)
  UDP-alpha-D-glucose + 2 NAD(+) + H2O = UDP-alpha-D-glucuronate + 2 NADH + 3 H(+) [RHEA:23596]
